Betaine biosynthesis via choline pathway in Nothoprocta pentlandii

Class: Amine and polyamine biosynthesis. Proteins placed by automatic annotation (unreviewed entries).

Sub-pathway: betaine aldehyde from choline (cytochrome c reductase route)
Step 1 of 1: choline dehydrogenase (EC 1.1.99.1). Genes: Chdh (NOTPEN_R11945, A0A7K6ZW95)
  choline + A = betaine aldehyde + AH2 [RHEA:17433]
